Growth and developmental processes

Organism: Phaseolus vulgaris
Source: Plant Reactome R-PVU-9030769; GO: developmental process (GO:0032502)

Inferred computationally, by protein orthology, from the curated rice pathway; names of forms and residue numbers follow that pathway's proteins.

Sub-pathways:
- Reproductive structure development
- Vegetative structure development

Members (sub-pathways included) (205): ADG1, APL1, APL4, ARF1, ARF17, ARF2, BEH4, BIM1, BSK1, BSK2, BSL1, BZR1, CHR4, COP1, CYP735A2, DBE1, DEX1, DGL1, EMB2729, EMF2, FAS1, GATB, GNA1, GPT2, HD2B, IAA11, IAA16, IAA31, ISA3, LBD15, LOC137805494, LOC137806061, LOC137806291, LOC137806528, LOC137806643, LOC137806672, LOC137807150, LOC137807202, LOC137807302, LOC137807324, LOC137807979, LOC137808637, LOC137808726, LOC137808759, LOC137809935, LOC137810141, LOC137810345, LOC137810698, LOC137810822, LOC137810839, LOC137811170, LOC137811274, LOC137811373, LOC137811496, LOC137811557, LOC137811590, LOC137812103, LOC137812149, LOC137812406, LOC137812859, LOC137812928, LOC137813046, LOC137813630, LOC137813954, LOC137814261, LOC137814325, LOC137814422, LOC137814547, LOC137814624, LOC137814698, LOC137814703, LOC137814857, LOC137814924, LOC137814976, LOC137815042, LOC137815217, LOC137816246, LOC137816433, LOC137816524, LOC137816585, LOC137816664, LOC137817063, LOC137818140, LOC137818150, LOC137818152, LOC137818248, LOC137818871, LOC137819318, LOC137819351, LOC137819577, LOC137819626, LOC137819653, LOC137819691, LOC137819701, LOC137820186, LOC137820188, LOC137820244, LOC137820334, LOC137820500, LOC137821041, LOC137821053, LOC137821326, LOC137822829, LOC137823102, LOC137823361, LOC137823373, LOC137823426, LOC137823445, LOC137823464, LOC137824023, LOC137824233, LOC137824381, LOC137824560, LOC137826067, LOC137826333, LOC137826367, LOC137826387, LOC137826660, LOC137826809, LOC137826920, LOC137827134, LOC137827291, LOC137827459, LOC137827702, LOC137827849, LOC137828325, LOC137828556, LOC137828804, LOC137829644, LOC137829778, LOC137829914, LOC137829935, LOC137830057, LOC137830152, LOC137830180, LOC137830384, LOC137830671, LOC137831037, LOC137831042, LOC137831086, LOC137831195, LOC137831615, LOC137831638, LOC137831812, LOC137831831, LOC137831920, LOC137831941, LOC137832228, LOC137832249, LOC137832408, LOC137832547, LOC137832566, LOC137833277, LOC137834700, LOC137834906, LOC137835186, LOC137835384, LOC137835450, LOC137835590, LOC137835723, LOC137835786, LOC137835868, LOC137835873, LOC137835912, LOC137835947, LOC137836059, LOC137836907, LOC137836930, LOC137837145, LOC137837943, LOC137838198, LOC137839129, MP, MPK10, MPK3, MS2, ORC3, OST1, PAP2, PGM, PHAVU_001G012500g, PHAVU_001G023300g, PHAVU_001G0825000g, PHAVU_001G186300g, PHAVU_001G206000g, PHAVU_002G174900g, PHAVU_003G213800g, PHAVU_004G046600g, PHAVU_006G0049001g, PHAVU_006G1745000g, PHAVU_007G123000g, PHAVU_007G1394000g, PHAVU_008G036600g, PHAVU_009G011000g, PHAVU_011G017700g, PHAVU_011G164500g, PHAVU_011G1776000g, PP2A-4, ROC7, SFH12, SNRK2.3, SPL9, SS1, SS4, VRN5